Organism: Bos taurus

Inferred computationally, by protein orthology, from the curated human pathway; names of forms and residue numbers follow that pathway's proteins.

Steps (the source gives no order):

1. MET binds TNS3
Reaction: HGF:p-Y1234,Y1235,Y1349,Y1356-MET dimer [plasma membrane] + TNS3 [cytosol] => HGF:p-4Y-MET dimer:TNS3 [plasma membrane]
Where:
  HGF:p-Y1234,Y1235,Y1349,Y1356-MET dimer = complex of 2 HGF dimer:p-Y1234,Y1235,Y1349,Y1356-MET
  HGF dimer:p-Y1234,Y1235,Y1349,Y1356-MET = complex of p-Y1234,Y1235,Y1349,Y1356-MET, HGF dimer
  p-Y1234,Y1235,Y1349,Y1356-MET: with O4'-phospho-L-tyrosine at 1234, O4'-phospho-L-tyrosine at 1235, O4'-phospho-L-tyrosine at 1349, O4'-phospho-L-tyrosine at 1356
  HGF dimer = complex of HGF(32-494), HGF(495-728)
  HGF:p-4Y-MET dimer:TNS3 = complex of HGF:p-Y1234,Y1235,Y1349,Y1356-MET dimer, TNS3
PMID: 24814316
Follows, from another pathway: MET dimers autophosphorylate

2. MET binds TNS4
Reaction: HGF:p-Y1234,Y1235,Y1349,Y1356-MET dimer + TNS4:ITGB1 => HGF:p-4Y-MET dimer:TNS4:ITGB1
Compartment: plasma membrane
Where:
  TNS4:ITGB1 = complex of ITGB1, TNS4
  HGF:p-4Y-MET dimer:TNS4:ITGB1 = complex of HGF:p-Y1234,Y1235,Y1349,Y1356-MET dimer, TNS4:ITGB1
PMID: 24814316
Follows, from another pathway: MET dimers autophosphorylate

Members (5): HGF, ITGB1, MET, TNS3, TNS4

Name of the pathway: MET interacts with TNS proteins
Reactome R-BTA-8875513

Part of: MET promotes cell motility

PMID: 24814316